Organism: Symmachiella dynata Mal52, genome GCF_007747995.1 (Planctomycetota); 6 of 8 orthologous groups of one pathway present.

- PlsC, 1-acyl-sn-glycerol-3-phosphate acyltransferase (COG0204; EC 2.3.1.51): Mal52_RS04325 (WP_145374490.1, 1032 aa), Mal52_RS09790 (WP_197534785.1, 239 aa), Mal52_RS13430 (WP_145376720.1, 1172 aa), Mal52_RS16760 (WP_145377397.1, 410 aa), Mal52_RS16860 (WP_145377431.1, 212 aa), Mal52_RS20700 (WP_145378421.1, 241 aa)
  a 1-acyl-sn-glycero-3-phosphate + an acyl-CoA = a 1,2-diacyl-sn-glycero-3-phosphate + CoA
- Cls, Phosphatidylserine/phosphatidylglycerophosphate/cardiolipin synthase (COG1502; EC 2.7.8.8): Mal52_RS01610 (WP_145373865.1, 476 aa), Mal52_RS03645 (WP_145374369.1, 230 aa), Mal52_RS05710 (WP_145374749.1, 484 aa), Mal52_RS07135 (WP_145375043.1, 475 aa)
  a CDP-1,2-diacyl-sn-glycerol + L-serine = a 1,2-diacyl-sn-glycero-3-phospho-L-serine + CMP + H(+)
- Psd, Phosphatidylserine decarboxylase (COG0688; EC 4.1.1.65): Mal52_RS08100 (WP_231962557.1, 326 aa)
  a 1,2-diacyl-sn-glycero-3-phospho-L-serine + H(+) = a 1,2-diacyl-sn-glycero-3-phosphoethanolamine + CO2
- PgsA, Phosphatidylglycerophosphate synthase (COG0558; EC 2.7.8.5): Mal52_RS11535 (WP_145376223.1, 206 aa), Mal52_RS16880 (WP_145377438.1, 215 aa)
  a CDP-1,2-diacyl-sn-glycerol + sn-glycerol 3-phosphate = a 1,2-diacyl-sn-glycero-3-phospho-(1'-sn-glycero-3'-phosphate) + CMP + H(+)
- PgpA, Phosphatidylglycerophosphatase A (COG1267; EC 3.1.3.27): Mal52_RS13765 (WP_197533934.1, 150 aa)
  a 1,2-diacyl-sn-glycero-3-phospho-(1'-sn-glycero-3'-phosphate) + H2O = a 1,2-diacyl-sn-glycero-3-phospho-(1'-sn-glycerol) + phosphate
- PgpB, Membrane-associated phospholipid phosphatase (COG0671; EC 3.1.3.27): Mal52_RS23160 (WP_145378894.1, 247 aa)
  a 1,2-diacyl-sn-glycero-3-phospho-(1'-sn-glycero-3'-phosphate) + H2O = a 1,2-diacyl-sn-glycero-3-phospho-(1'-sn-glycerol) + phosphate
Not found in this genome: PlsB (COG2937), CdsA (COG0575)

Pathway or system: Phospholipid biosynthesis.
